acyl carrier protein activation

Organism: Bifidobacterium breve 689b
Source: Bifidobacterium_breve_689b_PGDB PathoLogic 1.0 (computationally predicted pathway/genome database)

Identifier: PWY-6012-1
Synonyms: [acp] metabolism; ACP metabolism
Pathway class: Activation; Carrier Biosynthesis
Evidence: computational

Steps:
1. all apo-acyl carrier proteins + coenzyme A => adenosine 3',5'-bisphosphate + all holo-acyl carrier proteins + H+ (EC 2.7.8.7; HOLO-ACP-SYNTH-RXN)
   enzyme: 4'-phosphopantetheinyl transferase Npt, encoded by npt (KFKCNJGC_00192)
   enzyme: Holo-[acyl-carrier-protein] synthase, encoded by acpS (KFKCNJGC_00360)

Genes (2): npt, acpS
